Medtr8g033250 targets
Medicago truncatula, PlantRegMap

Method: promoter motif matches that lie in conserved elements or pass the FunTFBS conservation filter

Targets with a functional binding site (FunTFBS) (680):
Medtr1g108610 Medtr1g070180 Medtr3g069500 Medtr3g103260 Medtr4g008880 Medtr2g076710 Medtr7g051830 Medtr5g085910 Medtr1g009710 Medtr4g057530 Medtr4g017370 Medtr8g097350 Medtr3g113800 Medtr2g006210 Medtr8g101710 Medtr0121s0030 Medtr8g064060 Medtr3g100750 Medtr5g058100 Medtr5g030210 Medtr4g128570 Medtr4g087900 Medtr3g072660 Medtr1g069935 Medtr2g436460
Medtr5g036740 Medtr8g010590 Medtr6g088690 Medtr8g106160 Medtr6g047800 Medtr1g008310 Medtr7g104110 Medtr2g101900 Medtr8g069530 Medtr5g096855 Medtr3g106550 Medtr0028s0290 Medtr1g040320 Medtr3g096070 Medtr5g030420 Medtr8g107110 Medtr7g063790 Medtr1g104933 Medtr6g016880 Medtr7g052620 Medtr3g006290 Medtr3g113810 Medtr8g097130 Medtr4g048530 Medtr1g033200
Medtr4g109920 Medtr3g082340 Medtr7g055780 Medtr8g089960 Medtr7g076707 Medtr1g107485 Medtr2g037290 Medtr7g024950 Medtr2g030740 Medtr2g095290 Medtr0208s0030 Medtr3g111830 Medtr8g079660 Medtr7g083660 Medtr5g088435 Medtr3g099150 Medtr2g005510 Medtr3g037670 Medtr4g094542 Medtr5g013640 Medtr4g092880 Medtr8g058380 Medtr2g099980 Medtr8g005320 Medtr3g111150
Medtr1g112520 Medtr7g059380 Medtr6g006760 Medtr8g467450 Medtr5g055060 Medtr4g052850 Medtr0140s0030 Medtr5g031480 Medtr1g058600 Medtr1g053260 Medtr3g034290 Medtr5g014460 Medtr4g113210 Medtr3g009230 Medtr5g085125 Medtr1g081750 Medtr1g072130 Medtr7g030040 Medtr1g062850 Medtr8g468210 Medtr1g045800 Medtr5g025310 Medtr3g030060 Medtr1g104555 Medtr4g018790
Medtr8g100020 Medtr4g076240 Medtr7g061090 Medtr2g022010 Medtr0341s0020 Medtr0002s0390 Medtr5g057640 Medtr0003s0650 Medtr8g036080 Medtr7g094560 Medtr2g104770 Medtr4g106720 Medtr8g007565 Medtr8g038200 Medtr7g017220 Medtr7g021910 Medtr4g078000 Medtr0137s0080 Medtr8g005360 Medtr8g071000 Medtr1g044135 Medtr1g054055 Medtr1g098590 Medtr3g110240 Medtr3g019340
Medtr5g074850 Medtr3g107090 Medtr7g111930 Medtr4g088775 Medtr6g005300 Medtr1g114340 Medtr5g090990 Medtr1g059590 Medtr3g037380 Medtr8g100160 Medtr7g010900 Medtr1g102630 Medtr8g074570 Medtr3g101700 Medtr8g096240 Medtr8g027760 Medtr3g061300 Medtr3g008525 Medtr6g048900 Medtr3g015440 Medtr4g012440 Medtr1g023310 Medtr3g040420 Medtr1g087330 Medtr4g461060
Medtr7g056307 Medtr2g090945 Medtr1g035300 Medtr5g090960 Medtr0087s0090 Medtr1g064440 Medtr1g069020 Medtr4g103520 Medtr4g111740 Medtr8g047250 Medtr1g093680 Medtr7g050920 Medtr7g096780 Medtr2g028110 Medtr5g059260 Medtr4g079360 Medtr7g071760 Medtr1g084170 Medtr4g102240 Medtr7g104190 Medtr7g098410 Medtr1g032750 Medtr8g091510 Medtr3g048280 Medtr4g134380
Medtr3g463470 Medtr3g111790 Medtr6g078930 Medtr2g104475 Medtr1g083390 Medtr7g077880 Medtr1g101250 Medtr1g067010 Medtr6g086170 Medtr7g108330 Medtr1g090913 Medtr7g070150 Medtr4g021570 Medtr8g011480 Medtr2g059630 Medtr3g026280 Medtr8g079940 Medtr7g021690 Medtr4g083770 Medtr3g073170 Medtr7g025720 Medtr7g078880 Medtr8g071210 Medtr4g046660 Medtr1g096030
Medtr7g070940 Medtr4g007820 Medtr6g033325 Medtr4g094548 Medtr1g011470 Medtr0514s0010 Medtr1g025520 Medtr5g044060 Medtr0007s0220 Medtr2g005810 Medtr8g101930 Medtr6g084920 Medtr4g036580 Medtr3g098490 Medtr4g103800 Medtr1g079380 Medtr5g086120 Medtr4g088430 Medtr4g067360 Medtr8g032820 Medtr1g045850 Medtr1g069070 Medtr1g050590 Medtr2g095210 Medtr5g009110
Medtr1g112540 Medtr1g110430 Medtr1g069440 Medtr3g095750 Medtr5g091660 Medtr3g086770 Medtr1g102410 Medtr4g028490 Medtr4g133490 Medtr5g013430 Medtr4g094775 Medtr5g006290 Medtr5g006975 Medtr2g095400 Medtr3g082070 Medtr4g082335 Medtr3g116000 Medtr4g116880 Medtr2g027530 Medtr3g008350 Medtr8g092720 Medtr8g432410 Medtr1g106608 Medtr7g021200 Medtr1g009690
Medtr8g076410 Medtr4g016600 Medtr6g026830 Medtr8g026770 Medtr2g022210 Medtr1g068825 Medtr2g008470 Medtr8g446810 Medtr7g094710 Medtr0271s0010 Medtr1g045065 Medtr1g021740 Medtr8g083520 Medtr4g114550 Medtr7g118010 Medtr4g126350 Medtr5g010530 Medtr1g094115 Medtr1g070220 Medtr5g026260 Medtr4g131670 Medtr4g082510 Medtr3g012190 Medtr3g048300 Medtr3g118510
Medtr7g069540 Medtr5g074570 Medtr7g061050 Medtr7g088760 Medtr7g115580 Medtr8g069975 Medtr8g031030 Medtr3g088590 Medtr7g021710 Medtr4g013390 Medtr3g025380 Medtr2g087950 Medtr1g100220 Medtr1g108270 Medtr2g021040 Medtr1g077090 Medtr5g024300 Medtr3g062890 Medtr3g088415 Medtr1g090180 Medtr3g088535 Medtr4g134510 Medtr4g077470 Medtr0007s0330 Medtr7g058500
Medtr2g040410 Medtr1g038840 Medtr6g027990 Medtr1g026740 Medtr8g014460 Medtr4g094535 Medtr3g027295 Medtr3g112230 Medtr4g088150 Medtr6g025065 Medtr5g008300 Medtr3g101880 Medtr7g071210 Medtr6g084450 Medtr1g054630 Medtr3g100040 Medtr3g073110 Medtr4g030210 Medtr5g088470 Medtr2g055320 Medtr2g027180 Medtr7g081715 Medtr8g031100 Medtr1g107510 Medtr3g118110
Medtr3g052450 Medtr2g079400 Medtr2g090340 Medtr3g052850 Medtr5g055940 Medtr2g071870 Medtr8g018550 Medtr5g092420 Medtr4g105590 Medtr2g085075 Medtr2g101340 Medtr8g042720 Medtr2g075730 Medtr5g063410 Medtr1g107565 Medtr0236s0010 Medtr7g009900 Medtr3g037220 Medtr0061s0020 Medtr2g090335 Medtr1g035460 Medtr5g097550 Medtr4g026590 Medtr8g011270 Medtr6g042530
Medtr3g011300 Medtr3g070290 Medtr5g024080 Medtr5g095390 Medtr3g098820 Medtr8g069580 Medtr8g035860 Medtr1g070455 Medtr3g464800 Medtr3g014280 Medtr4g094730 Medtr4g102510 Medtr4g049410 Medtr5g038035 Medtr6g079470 Medtr8g008755 Medtr1g032460 Medtr5g044330 Medtr4g010270 Medtr3g014650 Medtr5g035700 Medtr3g008540 Medtr3g094220 Medtr7g089620 Medtr3g070880
Medtr7g101210 Medtr4g131210 Medtr7g110820 Medtr1g020080 Medtr8g005865 Medtr6g087945 Medtr8g063330 Medtr4g086370 Medtr3g073280 Medtr1g088420 Medtr0590s0020 Medtr2g059200 Medtr6g048470 Medtr3g088920 Medtr1g060430 Medtr7g055620 Medtr6g016845 Medtr2g026380 Medtr7g057260 Medtr5g036580 Medtr3g095100 Medtr3g055920 Medtr2g049790 Medtr8g096530 Medtr2g061500
Medtr3g034300 Medtr2g011070 Medtr3g108530 Medtr1g006540 Medtr3g107860 Medtr8g014050 Medtr1g040000 Medtr1g063160 Medtr3g078740 Medtr6g445300 Medtr7g039200 Medtr4g076120 Medtr8g056900 Medtr6g477860 Medtr8g015680 Medtr7g118095 Medtr4g122530 Medtr8g005120 Medtr7g050445 Medtr7g108870 Medtr5g004890 Medtr5g018860 Medtr3g064260 Medtr4g074050 Medtr8g058557
Medtr5g074510 Medtr4g105570 Medtr5g065900 Medtr7g056313 Medtr5g095220 Medtr8g096170 Medtr3g032370 Medtr4g014710 Medtr2g071850 Medtr2g435320 Medtr2g046130 Medtr4g123573 Medtr1g107360 Medtr2g076060 Medtr1g017570 Medtr5g035840 Medtr4g094275 Medtr6g008800 Medtr3g088250 Medtr1g027730 Medtr4g010210 Medtr6g085050 Medtr2g094930 Medtr0294s0020 Medtr7g096210
Medtr7g093720 Medtr8g085280 Medtr3g103310 Medtr2g080220 Medtr8g094930 Medtr2g105890 Medtr8g479430 Medtr5g078100 Medtr5g059000 Medtr2g023930 Medtr3g092330 Medtr2g460760 Medtr2g072130 Medtr2g019810 Medtr3g107050 Medtr1g046210 Medtr1g060580 Medtr5g086670 Medtr4g083060 Medtr6g087960 Medtr2g045960 Medtr5g055035 Medtr5g023750 Medtr8g097290 Medtr6g013640
Medtr5g084755 Medtr6g045603 Medtr0048s0110 Medtr2g025160 Medtr8g072360 Medtr5g041210 Medtr4g033895 Medtr5g086690 Medtr7g102350 Medtr4g055340 Medtr3g092130 Medtr1g071800 Medtr5g016570 Medtr7g114200 Medtr3g070570 Medtr3g102180 Medtr3g107470 Medtr8g024480 Medtr5g070350 Medtr4g106710 Medtr2g040770 Medtr1g018000 Medtr5g085420 Medtr7g103260 Medtr1g087770
Medtr3g088875 Medtr8g039960 Medtr2g082190 Medtr7g057920 Medtr7g010340 Medtr2g010330 Medtr5g078580 Medtr3g085610 Medtr3g052580 Medtr5g430370 Medtr6g029520 Medtr4g076130 Medtr8g079360 Medtr3g115880 Medtr8g092190 Medtr3g465040 Medtr3g110395 Medtr7g018370 Medtr8g080140 Medtr5g044610 Medtr4g013235 Medtr4g047640 Medtr6g023065 Medtr5g008310 Medtr2g076680
Medtr4g009840 Medtr4g094458 Medtr2g089735 Medtr5g018840 Medtr6g092850 Medtr1g103110 Medtr0238s0020 Medtr1g023910 Medtr3g463820 Medtr5g014170 Medtr5g024990 Medtr1g112720 Medtr8g466040 Medtr8g102760 Medtr1g094750 Medtr3g461490 Medtr8g471160 Medtr3g040540 Medtr3g087070 Medtr3g050390 Medtr6g038350 Medtr7g102340 Medtr1g056190 Medtr7g038710 Medtr1g061240
Medtr8g040720 Medtr5g020720 Medtr4g130940 Medtr7g104570 Medtr1g111380 Medtr3g111440 Medtr5g097610 Medtr6g008005 Medtr8g031630 Medtr8g072600 Medtr3g007360 Medtr3g448370 Medtr4g007440 Medtr6g018560 Medtr7g087420 Medtr4g037005 Medtr4g084025 Medtr3g052810 Medtr7g061780 Medtr0002s1180 Medtr4g082160 Medtr7g026630 Medtr7g080940 Medtr3g097480 Medtr6g012450
Medtr1g111330 Medtr8g058590 Medtr4g008560 Medtr2g037050 Medtr8g012340 Medtr2g103317 Medtr8g072670 Medtr3g465550 Medtr4g109310 Medtr8g012665 Medtr6g045477 Medtr4g075450 Medtr0274s0020 Medtr8g101920 Medtr1g103250 Medtr7g060540 Medtr3g094760 Medtr7g080020 Medtr4g085550 Medtr2g089490 Medtr4g046707 Medtr3g433520 Medtr6g013030 Medtr6g088670 Medtr8g040480
Medtr1g067530 Medtr3g023440 Medtr0152s0100 Medtr3g118390 Medtr8g035995 Medtr6g079380 Medtr4g128670 Medtr6g016420 Medtr8g077300 Medtr4g093970 Medtr7g115220 Medtr3g068125 Medtr1g022990 Medtr5g066997 Medtr1g035230 Medtr2g091185 Medtr5g079290 Medtr7g095690 Medtr6g080680 Medtr2g103340 Medtr3g462940 Medtr8g078470 Medtr8g062980 Medtr3g116990 Medtr4g029410
Medtr6g027340 Medtr4g088210 Medtr3g075260 Medtr8g011565 Medtr4g080090 Medtr7g082160 Medtr4g117740 Medtr1g100683 Medtr3g051690 Medtr6g011010 Medtr3g091010 Medtr3g058740 Medtr0028s0170 Medtr7g116880 Medtr2g460770 Medtr0493s0030 Medtr2g028900 Medtr6g488240 Medtr4g485560 Medtr2g055710 Medtr0199s0010 Medtr8g098960 Medtr3g116100 Medtr8g465870 Medtr3g087920
Medtr4g082330 Medtr3g067650 Medtr5g086130 Medtr7g050395 Medtr4g043700 Medtr3g011610 Medtr7g093600 Medtr4g124250 Medtr4g033850 Medtr7g065880 Medtr2g089940 Medtr2g081300 Medtr4g078090 Medtr6g038370 Medtr2g017810 Medtr1g112310 Medtr1g015770 Medtr5g071360 Medtr2g019090 Medtr3g110550 Medtr6g007757 Medtr4g012330 Medtr3g067695 Medtr1g084000 Medtr5g034120
Medtr6g051930 Medtr3g086300 Medtr1g015890 Medtr3g011760 Medtr8g070105

Targets with a motif in a conserved element (1327):
Medtr1g069735, Medtr6g477900, Medtr3g462770, Medtr1g112370, Medtr0100s0160, Medtr1g111060, Medtr4g050300, Medtr1g014510, Medtr1g092540, Medtr3g107520, Medtr2g016740, Medtr1g096020, Medtr8g069990, Medtr8g090215, Medtr4g047800, Medtr5g027970, Medtr8g087400, Medtr2g042900, Medtr6g022840, Medtr1g114240, Medtr7g112400, Medtr2g034810, Medtr7g444820, Medtr8g085460, Medtr5g028590,
Medtr5g075160, Medtr3g082630, Medtr4g109030, Medtr6g048190, Medtr6g091750, Medtr5g010160, Medtr7g029650, Medtr8g085600, Medtr1g072560, Medtr1g078420, Medtr1g087140, Medtr5g078360, Medtr6g027960, Medtr7g114100, Medtr5g027650, Medtr1g095570, Medtr3g466410, Medtr6g037320, Medtr3g085970, Medtr8g098860, Medtr7g093360, Medtr4g063885, Medtr4g025410, Medtr4g073290, Medtr6g037460,
Medtr7g061255, Medtr7g071440, Medtr2g096740, Medtr2g019740, Medtr4g050400, Medtr1g116260, Medtr6g005080, Medtr8g091360, Medtr1g062780, Medtr5g021710, Medtr5g033650, Medtr3g098940, Medtr7g109530, Medtr2g040500, Medtr5g077600, Medtr1g028610, Medtr5g081910, Medtr3g090830, Medtr2g006340, Medtr4g094390, Medtr8g085390, Medtr6g011330, Medtr3g091510, Medtr8g070790, Medtr2g101770,
Medtr3g069410, Medtr2g063460, Medtr4g086150, Medtr3g073480, Medtr8g007405, Medtr3g099630, Medtr0018s0170, Medtr7g075450, Medtr7g109145, Medtr4g065023, Medtr5g021500, Medtr2g076400, Medtr2g005900, Medtr7g092840, Medtr4g052000, Medtr1g009850, Medtr4g024600, Medtr2g019450, Medtr2g012600, Medtr1g067650, Medtr7g077610, Medtr3g037440, Medtr8g066155, Medtr1g046480, Medtr1g102500,
Medtr2g037980, Medtr8g089035, Medtr1g018940, Medtr7g100650, Medtr7g115570, Medtr6g017210, Medtr4g071010, Medtr4g069410, Medtr2g087530, Medtr3g012070, Medtr5g033070, Medtr1g052490, Medtr7g113100, Medtr1g081190, Medtr7g086970, Medtr1g095850, Medtr5g065830, Medtr7g106240, Medtr8g069835, Medtr7g072410, Medtr2g014760, Medtr2g040150, Medtr1g074170, Medtr4g010250, Medtr7g061660,
Medtr2g089955, Medtr1g023510, Medtr2g088470, Medtr8g040900, Medtr1g099220, Medtr4g116900, Medtr7g087590, Medtr7g020860, Medtr7g084770, Medtr4g058970, Medtr3g062680, Medtr7g016600, Medtr3g060230, Medtr2g060610, Medtr3g113840, Medtr4g126280, Medtr8g019620, Medtr8g103530, Medtr6g015575, Medtr1g097750, Medtr2g019630, Medtr4g070930, Medtr6g007650, Medtr2g097740, Medtr7g112460,
Medtr7g012370, Medtr2g019620, Medtr0187s0090, Medtr2g009500, Medtr7g095170, Medtr4g115210, Medtr8g018280, Medtr1g115475, Medtr6g047410, Medtr4g013255, Medtr4g094290, Medtr6g084630, Medtr1g116270, Medtr4g112025, Medtr1g115230, Medtr4g036090, Medtr4g074370, Medtr6g016545, Medtr8g107470, Medtr2g075910, Medtr5g075570, Medtr1g106875, Medtr3g118070, Medtr8g104190, Medtr3g467760,
Medtr3g462750, Medtr7g069990, Medtr4g021870, Medtr1g071780, Medtr8g107210, Medtr2g032030, Medtr3g052160, Medtr4g109190, Medtr4g127680, Medtr8g096850, Medtr8g106490, Medtr1g087150, Medtr7g007880, Medtr5g022790, Medtr1g113850, Medtr1g111260, Medtr4g006110, Medtr1g095875, Medtr0082s0100, Medtr3g091075, Medtr6g084380, Medtr7g021800, Medtr3g103320, Medtr3g111820, Medtr8g432540,
Medtr8g102340, Medtr7g068290, Medtr8g104580, Medtr6g406210, Medtr4g071000, Medtr6g089530, Medtr1g017920, Medtr4g073920, Medtr2g460950, Medtr3g098360, Medtr3g466760, Medtr7g090450, Medtr2g075410, Medtr3g101370, Medtr3g106710, Medtr5g068250, Medtr3g064600, Medtr7g088620, Medtr8g022280, Medtr4g104460, Medtr5g091650, Medtr4g006575, Medtr6g071925, Medtr5g459450, Medtr7g103020,
Medtr4g485590, Medtr5g029240, Medtr5g040700, Medtr8g107350, Medtr1g009620, Medtr1g025460, Medtr2g015370, Medtr8g010540, Medtr2g064580, Medtr2g030315, Medtr5g095820, Medtr4g045743, Medtr8g023130, Medtr4g121890, Medtr4g128150, Medtr1g107445, Medtr4g012740, Medtr8g037750, Medtr2g022430, Medtr1g104710, Medtr1g116180, Medtr8g076620, Medtr0432s0040, Medtr6g464620, Medtr2g038090,
Medtr7g069590, Medtr3g115580, Medtr3g464580, Medtr8g079492, Medtr5g083480, Medtr7g022250, Medtr4g021800, Medtr1g044125, Medtr2g096160, Medtr4g063660, Medtr8g079040, Medtr0002s0260, Medtr1g081180, Medtr4g109020, Medtr1g053645, Medtr8g014330, Medtr5g021410, Medtr0542s0020, Medtr1g077580, Medtr5g076280, Medtr3g107750, Medtr1g083780, Medtr5g022430, Medtr5g054870, Medtr1g093095,
Medtr7g109460, Medtr4g058000, Medtr8g007000, Medtr8g019660, Medtr3g110880, Medtr7g084710, Medtr7g112403, Medtr7g076310, Medtr3g465700, Medtr2g094520, Medtr8g106220, Medtr1g053640, Medtr1g076270, Medtr4g061180, Medtr5g058370, Medtr8g463890, Medtr4g084750, Medtr4g056600, Medtr7g089470, Medtr3g078830, Medtr2g437350, Medtr8g066770, Medtr1g012280, Medtr4g098835, Medtr3g093860,
Medtr7g445270, Medtr1g028960, Medtr8g103740, Medtr2g019990, Medtr3g088950, Medtr1g041395, Medtr7g103180, Medtr7g082220, Medtr3g064580, Medtr5g094340, Medtr3g055940, Medtr2g016660, Medtr4g023030, Medtr5g032350, Medtr4g132230, Medtr7g077800, Medtr8g089870, Medtr3g064050, Medtr6g018570, Medtr3g065970, Medtr1g067260, Medtr1g023870, Medtr0260s0030, Medtr7g102580, Medtr5g040640,
Medtr3g062350, Medtr7g033945, Medtr8g100100, Medtr1g090703, Medtr7g445390, Medtr8g063790, Medtr4g069280, Medtr5g047050, Medtr7g079040, Medtr5g069440, Medtr3g065460, Medtr2g007330, Medtr2g096125, Medtr7g068770, Medtr1g009790, Medtr3g095690, Medtr2g095390, Medtr6g016010, Medtr4g059320, Medtr1g103500, Medtr2g016330, Medtr3g106240, Medtr7g089550, Medtr2g096510, Medtr1g102980,
Medtr7g093220, Medtr1g016010, Medtr4g065670, Medtr1g054465, Medtr7g022390, Medtr7g010950, Medtr7g082530, Medtr5g085860, Medtr3g096290, Medtr2g082580, Medtr2g071630, Medtr2g014470, Medtr3g052520, Medtr5g026380, Medtr5g025690, Medtr4g059870, Medtr4g084180, Medtr6g011810, Medtr2g090015, Medtr7g034475, Medtr4g025900, Medtr7g100110, Medtr5g096310, Medtr5g029470, Medtr3g111950,
Medtr4g071130, Medtr4g081850, Medtr7g114370, Medtr2g008160, Medtr4g072060, Medtr7g090240, Medtr5g075630, Medtr8g098445, Medtr4g106680, Medtr4g058950, Medtr7g113010, Medtr6g053340, Medtr4g055520, Medtr6g042220, Medtr2g007930, Medtr7g106570, Medtr4g125490, Medtr4g010300, Medtr3g073710, Medtr8g007035, Medtr4g115420, Medtr4g028960, Medtr2g026180, Medtr4g087680, Medtr2g054380,
Medtr4g119770, Medtr1g112850, Medtr8g041740, Medtr6g018930, Medtr4g094848, Medtr8g106990, Medtr3g088625, Medtr8g011530, Medtr7g102600, Medtr1g057790, Medtr1g033680, Medtr3g023760, Medtr4g083680, Medtr2g099050, Medtr4g006180, Medtr5g013370, Medtr2g062660, Medtr5g097060, Medtr5g023150, Medtr3g108290, Medtr3g007880, Medtr5g038795, Medtr1g116870, Medtr5g072860, Medtr6g075430,
Medtr6g071625, Medtr6g016895, Medtr3g064250, Medtr4g048490, Medtr0493s0020, Medtr4g029010, Medtr1g080440, Medtr1g081330, Medtr1g055160, Medtr2g039290, Medtr2g090190, Medtr5g044570, Medtr3g114200, Medtr3g005530, Medtr8g041570, Medtr7g022220, Medtr1g074180, Medtr4g051103, Medtr4g126900, Medtr3g048270, Medtr4g073800, Medtr4g107310, Medtr7g067080, Medtr5g037020, Medtr2g070390,
Medtr2g098470, Medtr2g027800, Medtr5g072780, Medtr8g017120, Medtr6g007607, Medtr1g032730, Medtr3g029540, Medtr5g092610, Medtr7g072590, Medtr5g063650, Medtr1g052470, Medtr4g109230, Medtr4g006600, Medtr8g467000, Medtr1g083290, Medtr8g095030, Medtr5g033380, Medtr7g115350, Medtr2g062610, Medtr2g084285, Medtr8g098370, Medtr5g032060, Medtr7g091780, Medtr4g059300, Medtr3g013430,
Medtr7g005400, Medtr4g026350, Medtr5g088860, Medtr2g461560, Medtr4g015680, Medtr4g039680, Medtr3g069510, Medtr7g103060, Medtr4g109340, Medtr7g011800, Medtr1g083790, Medtr7g112420, Medtr1g104720, Medtr4g016610, Medtr1g492880, Medtr8g015880, Medtr7g094310, Medtr1g057940, Medtr8g095140, Medtr4g059305, Medtr1g093350, Medtr4g071445, Medtr1g095070, Medtr7g107000, Medtr1g093860,
Medtr2g099990, Medtr2g105760, Medtr7g074850, Medtr5g007040, Medtr8g087810, Medtr3g058930, Medtr2g093020, Medtr5g073280, Medtr5g059080, Medtr2g078500, Medtr1g116790, Medtr3g068015, Medtr1g105570, Medtr2g089080, Medtr7g445250, Medtr8g099615, Medtr5g030690, Medtr3g112170, Medtr4g108360, Medtr2g018360, Medtr4g127000, Medtr7g095010, Medtr7g077710, Medtr7g029345, Medtr2g069880,
Medtr4g010550, Medtr2g088000, Medtr7g059080, Medtr3g105030, Medtr7g029525, Medtr8g103320, Medtr6g024090, Medtr1g018810, Medtr4g124570, Medtr7g117700, Medtr5g083300, Medtr2g062260, Medtr3g047380, Medtr2g025470, Medtr0004s0260, Medtr4g022580, Medtr8g066158, Medtr7g065890, Medtr7g012260, Medtr7g095760, Medtr7g021270, Medtr5g026400, Medtr2g087540, Medtr4g086250, Medtr1g087015,
Medtr8g069160, Medtr2g100100, Medtr7g089320, Medtr2g071620, Medtr0252s0060, Medtr3g010130, Medtr7g022750, Medtr7g026770, Medtr1g075790, Medtr8g086290, Medtr1g022165, Medtr2g082590, Medtr1g031790, Medtr1g014070, Medtr5g008950, Medtr7g080040, Medtr1g080470, Medtr3g064370, Medtr5g068660, Medtr8g014620, Medtr4g015860, Medtr1g484840, Medtr2g073260, Medtr2g078250, Medtr8g058065,
Medtr2g090735, Medtr0168s0060, Medtr8g088080, Medtr1g014880, Medtr1g069650, Medtr4g116420, Medtr5g066050, Medtr5g076270, Medtr3g116590, Medtr2g020380, Medtr1g010170, Medtr3g098450, Medtr8g032420, Medtr7g055950, Medtr2g090720, Medtr8g465720, Medtr7g108940, Medtr2g078680, Medtr2g102800, Medtr1g095780, Medtr1g015700, Medtr5g011410, Medtr1g009830, Medtr7g059330, Medtr2g023580,
Medtr1g090837, Medtr2g104900, Medtr3g010660, Medtr1g098580, Medtr1g014130, Medtr7g038910, Medtr1g083960, Medtr7g046260, Medtr3g045450, Medtr7g089970, Medtr5g061690, Medtr4g076020, Medtr4g079745, Medtr8g036160, Medtr4g124595, Medtr7g102790, Medtr2g078700, Medtr4g088500, Medtr8g066100, Medtr5g091410, Medtr3g113110, Medtr7g099475, Medtr1g096210, Medtr2g098180, Medtr1g098900,
Medtr7g080920, Medtr6g072290, Medtr1g019440, Medtr8g006900, Medtr4g102650, Medtr4g091295, Medtr7g021700, Medtr6g084600, Medtr7g108390, Medtr8g036640, Medtr3g109820, Medtr1g114050, Medtr1g072580, Medtr1g039490, Medtr4g104450, Medtr3g080060, Medtr4g039650, Medtr7g104720, Medtr4g053410, Medtr8g089420, Medtr6g086870, Medtr6g033100, Medtr2g096475, Medtr0185s0010, Medtr4g069300,
Medtr5g022980, Medtr3g086000, Medtr2g090095, Medtr1g090640, Medtr4g091280, Medtr6g088470, Medtr3g005755, Medtr2g016710, Medtr1g086430, Medtr7g490310, Medtr4g081390, Medtr2g093220, Medtr2g022120, Medtr7g107240, Medtr7g037420, Medtr1g492750, Medtr4g093150, Medtr8g028425, Medtr2g036920, Medtr1g071680, Medtr4g087160, Medtr7g073290, Medtr2g088700, Medtr4g060460, Medtr5g098980,
Medtr3g029590, Medtr8g105930, Medtr7g096610, Medtr4g083490, Medtr1g029400, Medtr8g432400, Medtr3g109760, Medtr4g094660, Medtr7g086280, Medtr3g095530, Medtr6g016015, Medtr1g111310, Medtr5g011930, Medtr1g038460, Medtr4g105130, Medtr2g096210, Medtr1g081560, Medtr3g088640, Medtr4g124040, Medtr1g023700, Medtr3g091080, Medtr3g020670, Medtr2g062730, Medtr3g077950, Medtr4g043715,
Medtr3g092230, Medtr3g108080, Medtr4g094110, Medtr7g111570, Medtr4g117010, Medtr3g078850, Medtr1g101600, Medtr3g465010, Medtr4g007850, Medtr2g093960, Medtr8g432370, Medtr7g056603, Medtr4g051420, Medtr4g094625, Medtr4g013220, Medtr2g039960, Medtr3g076970, Medtr8g098845, Medtr5g006530, Medtr4g028130, Medtr8g005800, Medtr1g080590, Medtr7g080980, Medtr2g035340, Medtr3g068000,
Medtr5g094310, Medtr0279s0040, Medtr1g054450, Medtr4g035310, Medtr4g124300, Medtr1g101910, Medtr1g021180, Medtr1g008990, Medtr3g479510, Medtr7g109540, Medtr5g041350, Medtr3g010220, Medtr8g086410, Medtr7g050415, Medtr2g016320, Medtr8g094940, Medtr7g102570, Medtr5g030280, Medtr2g046550, Medtr2g435930, Medtr3g007760, Medtr7g039810, Medtr4g009950, Medtr4g076880, Medtr2g043740,
Medtr3g045180, Medtr0082s0040, Medtr4g104360, Medtr7g055560, Medtr2g060620, Medtr4g065017, Medtr0152s0060, Medtr4g026485, Medtr1g492790, Medtr8g099290, Medtr6g460620, Medtr6g071360, Medtr8g024820, Medtr1g047370, Medtr3g024170, Medtr7g108210, Medtr3g464260, Medtr5g042000, Medtr7g088720, Medtr3g096190, Medtr4g080823, Medtr1g017910, Medtr7g091830, Medtr7g088210, Medtr0007s0390,
Medtr7g086080, Medtr4g009210, Medtr1g066850, Medtr8g089180, Medtr2g013470, Medtr5g068210, Medtr8g467480, Medtr5g082830, Medtr4g114900, Medtr3g061570, Medtr3g088630, Medtr6g088695, Medtr2g049680, Medtr8g103065, Medtr8g104990, Medtr8g012450, Medtr3g090860, Medtr7g085410, Medtr5g038590, Medtr6g011610, Medtr8g024180, Medtr2g105190, Medtr1g073000, Medtr3g104710, Medtr7g075220,
Medtr1g090670, Medtr3g077750, Medtr8g033350, Medtr6g052360, Medtr1g032540, Medtr5g430750, Medtr4g107860, Medtr7g115560, Medtr3g008580, Medtr1g081000, Medtr8g072020, Medtr5g072900, Medtr5g058810, Medtr3g093040, Medtr6g053740, Medtr4g048040, Medtr7g018200, Medtr0002s0250, Medtr3g084090, Medtr4g132860, Medtr7g026520, Medtr4g133120, Medtr2g029050, Medtr8g094040, Medtr8g014670,
Medtr8g026960, Medtr3g109900, Medtr5g067350, Medtr2g076960, Medtr8g101640, Medtr7g117455, Medtr0458s0010, Medtr7g028740, Medtr7g115030, Medtr5g012400, Medtr3g077440, Medtr1g073430, Medtr1g025190, Medtr2g078370, Medtr2g062930, Medtr6g033235, Medtr5g008060, Medtr8g030730, Medtr2g020210, Medtr3g028190, Medtr4g121470, Medtr5g015090, Medtr1g021990, Medtr7g089090, Medtr1g101840,
Medtr8g027765, Medtr8g080150, Medtr3g452660, Medtr8g056100, Medtr7g076030, Medtr7g095410, Medtr4g122970, Medtr6g071355, Medtr4g094205, Medtr5g043430, Medtr4g100630, Medtr2g069340, Medtr3g020820, Medtr1g054795, Medtr2g049670, Medtr4g120430, Medtr8g056780, Medtr2g033835, Medtr8g023720, Medtr5g008420, Medtr4g059520, Medtr1g096270, Medtr4g022370, Medtr0005s0140, Medtr2g093740,
Medtr1g009570, Medtr1g100250, Medtr8g036260, Medtr3g034110, Medtr8g036060, Medtr3g106700, Medtr4g011190, Medtr0082s0270, Medtr1g115325, Medtr4g068340, Medtr8g022330, Medtr2g099075, Medtr1g101690, Medtr3g106060, Medtr8g090325, Medtr7g068950, Medtr7g105730, Medtr1g073790, Medtr5g035770, Medtr2g043380, Medtr3g010260, Medtr4g036415, Medtr1g015530, Medtr8g035910, Medtr1g071450,
Medtr1g075650, Medtr5g066410, Medtr5g044990, Medtr5g044980, Medtr3g105200, Medtr7g087610, Medtr4g109810, Medtr3g466440, Medtr2g015780, Medtr1g014860, Medtr7g086260, Medtr1g012920, Medtr3g028740, Medtr3g110082, Medtr5g076850, Medtr1g109110, Medtr7g061550, Medtr7g112030, Medtr2g078920, Medtr4g108590, Medtr7g113490, Medtr1g102070, Medtr6g004490, Medtr0041s0030, Medtr4g068820,
Medtr8g096060, Medtr1g056700, Medtr4g104030, Medtr8g028565, Medtr2g101520, Medtr1g016280, Medtr1g023710, Medtr1g013360, Medtr3g027330, Medtr8g005880, Medtr8g099750, Medtr2g015000, Medtr3g107610, Medtr6g015910, Medtr1g102520, Medtr4g027050, Medtr5g096150, Medtr3g118190, Medtr5g010700, Medtr1g095740, Medtr7g085420, Medtr7g011663, Medtr6g056080, Medtr3g078010, Medtr4g080890,
Medtr2g079440, Medtr7g099330, Medtr2g073180, Medtr5g098510, Medtr3g086950, Medtr2g022940, Medtr1g045670, Medtr7g075640, Medtr3g094040, Medtr1g055435, Medtr1g012370, Medtr1g006650, Medtr3g064390, Medtr4g126270, Medtr5g019510, Medtr1g103310, Medtr5g068830, Medtr8g028800, Medtr0082s0260, Medtr7g097030, Medtr3g103510, Medtr1g100110, Medtr7g057230, Medtr2g436480, Medtr2g077990,
Medtr5g091645, Medtr8g079000, Medtr7g056350, Medtr1g034910, Medtr3g032570, Medtr1g071260, Medtr3g096380, Medtr3g020890, Medtr7g009320, Medtr4g070860, Medtr1g042800, Medtr3g088400, Medtr4g131370, Medtr8g078480, Medtr7g083700, Medtr0082s0090, Medtr4g088735, Medtr4g094280, Medtr3g064800, Medtr1g073350, Medtr4g119280, Medtr4g114160, Medtr0154s0040, Medtr8g093650, Medtr4g064780,
Medtr1g019360, Medtr7g076000, Medtr3g116840, Medtr1g048860, Medtr4g013310, Medtr5g029370, Medtr8g106240, Medtr1g087050, Medtr7g022440, Medtr5g036570, Medtr2g449840, Medtr3g102170, Medtr1g084020, Medtr3g110132, Medtr3g061090, Medtr2g022950, Medtr2g008240, Medtr4g134360, Medtr5g025410, Medtr3g088585, Medtr7g103250, Medtr6g042720, Medtr5g081230, Medtr2g062310, Medtr7g104540,
Medtr8g073250, Medtr4g123740, Medtr8g077150, Medtr7g034120, Medtr2g102237, Medtr7g073980, Medtr8g099765, Medtr3g117650, Medtr3g117610, Medtr8g098815, Medtr2g014770, Medtr4g113140, Medtr7g086090, Medtr7g118330, Medtr1g442830, Medtr1g075760, Medtr3g077030, Medtr1g083830, Medtr2g013480, Medtr4g126770, Medtr1g014670, Medtr2g029010, Medtr8g467720, Medtr1g052130, Medtr7g039520,
Medtr6g065790, Medtr0047s0040, Medtr1g099500, Medtr7g096640, Medtr2g094920, Medtr7g098630, Medtr5g063080, Medtr0027s0120, Medtr5g096920, Medtr3g106320, Medtr4g128090, Medtr7g086540, Medtr3g006630, Medtr1g090760, Medtr1g110410, Medtr3g007770, Medtr3g077630, Medtr4g113335, Medtr7g033915, Medtr4g130270, Medtr7g066810, Medtr3g078000, Medtr6g090490, Medtr6g033310, Medtr8g078410,
Medtr1g023840, Medtr8g086350, Medtr1g094810, Medtr3g085750, Medtr6g015350, Medtr3g115560, Medtr2g055760, Medtr3g072390, Medtr3g109340, Medtr0019s0100, Medtr1g033510, Medtr7g115120, Medtr7g096960, Medtr1g067410, Medtr3g055440, Medtr7g108470, Medtr8g069510, Medtr6g032770, Medtr8g077810, Medtr1g081260, Medtr4g082950, Medtr0092s0060, Medtr4g094520, Medtr7g011030, Medtr8g464390,
Medtr7g104725, Medtr7g095960, Medtr6g068870, Medtr8g016510, Medtr3g088715, Medtr6g088585, Medtr3g073560, Medtr7g057900, Medtr6g005070, Medtr1g089810, Medtr7g011040, Medtr1g070265, Medtr5g005870, Medtr8g024060, Medtr6g079520, Medtr2g078020, Medtr2g049420, Medtr7g106130, Medtr4g011000, Medtr1g054730, Medtr8g090195, Medtr5g020440, Medtr2g018030, Medtr8g031360, Medtr4g012520,
Medtr1g073840, Medtr6g059810, Medtr8g088390, Medtr7g018610, Medtr7g006280, Medtr8g097090, Medtr5g022670, Medtr1g104700, Medtr7g086100, Medtr1g022225, Medtr5g026480, Medtr2g094570, Medtr2g060500, Medtr3g102010, Medtr1g019250, Medtr8g022410, Medtr1g036350, Medtr0123s0070, Medtr7g099480, Medtr5g081620, Medtr4g119650, Medtr1g061590, Medtr3g020800, Medtr1g069845, Medtr8g085830,
Medtr2g062940, Medtr2g041310, Medtr2g005240, Medtr8g446550, Medtr3g114160, Medtr3g020730, Medtr6g024095, Medtr7g086780, Medtr8g106870, Medtr8g093560, Medtr5g010390, Medtr8g479350, Medtr1g066720, Medtr2g028760, Medtr4g132430, Medtr4g110120, Medtr1g078370, Medtr2g105260, Medtr1g054735, Medtr2g081090, Medtr8g080000, Medtr8g079770, Medtr7g074100, Medtr8g017210, Medtr3g024190,
Medtr1g074310, Medtr8g096320, Medtr4g082040, Medtr6g071190, Medtr5g089900, Medtr3g095960, Medtr7g083360, Medtr3g065020, Medtr2g033385, Medtr5g017280, Medtr8g037150, Medtr5g043930, Medtr7g060630, Medtr1g076580, Medtr4g013165, Medtr7g055857, Medtr1g102720, Medtr4g025460, Medtr8g038920, Medtr3g460800, Medtr1g016170, Medtr7g065050, Medtr2g094490, Medtr5g089490, Medtr5g030920,
Medtr2g070540, Medtr3g045720, Medtr2g061230, Medtr3g101040, Medtr3g047890, Medtr2g103520, Medtr6g061690, Medtr4g091290, Medtr7g092580, Medtr3g112440, Medtr4g088950, Medtr2g094720, Medtr1g093900, Medtr7g061270, Medtr4g115390, Medtr8g017570, Medtr2g033380, Medtr4g071465, Medtr8g033430, Medtr7g017370, Medtr4g075110, Medtr7g095260, Medtr7g088360, Medtr1g046690, Medtr5g430420,
Medtr8g466860, Medtr8g065010, Medtr7g066780, Medtr8g020560, Medtr4g118720, Medtr1g088950, Medtr8g017850, Medtr3g449620, Medtr7g084740, Medtr1g077640, Medtr4g085090, Medtr0152s0040, Medtr1g109320, Medtr3g095480, Medtr2g016490, Medtr1g094930, Medtr2g024330, Medtr7g055610, Medtr4g072090, Medtr0066s0040, Medtr1g060990, Medtr8g079560, Medtr1g041430, Medtr5g060420, Medtr6g025340,
Medtr4g094930, Medtr4g069970, Medtr1g073670, Medtr3g035610, Medtr6g015280, Medtr7g072860, Medtr1g046620, Medtr7g093950, Medtr3g452380, Medtr7g093350, Medtr2g097700, Medtr8g442650, Medtr6g014990, Medtr7g026320, Medtr1g034210, Medtr7g015950, Medtr1g037260, Medtr5g027200, Medtr6g018430, Medtr4g120350, Medtr3g097450, Medtr1g090720, Medtr5g063620, Medtr2g059350, Medtr3g071470,
Medtr3g102470, Medtr4g068210, Medtr2g075400, Medtr8g074380, Medtr4g014760, Medtr1g111590, Medtr7g080220, Medtr2g056040, Medtr8g032570, Medtr3g095680, Medtr4g119630, Medtr3g014450, Medtr4g083410, Medtr4g129470, Medtr1g025360, Medtr5g033400, Medtr4g104690, Medtr2g036860, Medtr7g076170, Medtr4g066100, Medtr2g021790, Medtr4g078840, Medtr8g463990, Medtr3g055330, Medtr1g034240,
Medtr4g051515, Medtr8g006470, Medtr1g069610, Medtr1g075870, Medtr4g036695, Medtr8g464350, Medtr3g100660, Medtr7g106320, Medtr4g084190, Medtr5g030880, Medtr2g087740, Medtr4g043660, Medtr5g040060, Medtr4g080340, Medtr2g007340, Medtr8g089560, Medtr7g072640, Medtr1g108340, Medtr6g088865, Medtr1g090620, Medtr1g007160, Medtr1g080640, Medtr8g023380, Medtr8g105860, Medtr3g068095,
Medtr3g114210, Medtr3g110630
